Glyoxylate and dicarboxylate metabolism - Marinovum algicola
KEGG pathway malg00630
Organism: Marinovum algicola (Prokaryotes > Bacteria > Alphaproteobacteria > Marinovum)
Derived from the reference map by orthology, which does not show that the pathway is active here.
Class: Metabolism > Carbohydrate metabolism

[Ethylmalonyl pathway (module M00373, complete in this genome)]
(1) Acetyl-CoA => Acetoacetyl-CoA. 2 Acetyl-CoA <=> CoA + Acetoacetyl-CoA (R00238, EC 2.3.1.9). Catalysed by acetyl-CoA C-acetyltransferase: MALG_04595, MALG_02995, MALG_03458, MALG_04865, MALG_03019, MALG_02528, MALG_00278, MALG_02798.
(2) Acetoacetyl-CoA => (R)-3-Hydroxybutanoyl-CoA. (R)-3-Hydroxybutanoyl-CoA + NADP+ <=> Acetoacetyl-CoA + NADPH + H+ (R01977, EC 1.1.1.36). Catalysed by acetoacetyl-CoA reductase: MALG_02799.
(3) (R)-3-Hydroxybutanoyl-CoA => Crotonoyl-CoA. (R)-3-Hydroxybutanoyl-CoA <=> Crotonoyl-CoA + H2O (R03027, EC 4.2.1.55). Catalysed by 3-hydroxybutyryl-CoA dehydratase: MALG_02943.
(4) Crotonoyl-CoA => (2S)-Ethylmalonyl-CoA. (2S)-Ethylmalonyl-CoA + NADP+ <=> Crotonoyl-CoA + CO2 + NADPH + H+ (R09291, EC 1.3.1.85). Catalysed by crotonyl-CoA carboxylase/reductase: MALG_02723.
(5) (2S)-Ethylmalonyl-CoA <=> (2R)-Ethylmalonyl-CoA (R09979, EC 5.1.99.1). Catalysed by methylmalonyl-CoA/ethylmalonyl-CoA epimerase: MALG_03238.
(6) (2R)-Ethylmalonyl-CoA <=> (2S)-Methylsuccinyl-CoA (R09292, EC 5.4.99.63). Catalysed by ethylmalonyl-CoA mutase: MALG_02725.
(7) (2S)-Methylsuccinyl-CoA => 2-Methylfumaryl-CoA. (2S)-Methylsuccinyl-CoA + Electron-transferring flavoprotein <=> 2-Methylfumaryl-CoA + Reduced electron-transferring flavoprotein (R09293, EC 1.3.8.12). Catalysed by (2S)-methylsuccinyl-CoA dehydrogenase: MALG_03387.
(8) 2-Methylfumaryl-CoA => L-erythro-3-Methylmalyl-CoA. L-erythro-3-Methylmalyl-CoA <=> 2-Methylfumaryl-CoA + H2O (R05076, EC 4.2.1.148). Catalysed by 2-methylfumaryl-CoA hydratase: MALG_02742.
(9) L-erythro-3-Methylmalyl-CoA => Propanoyl-CoA + Glyoxylate. Propanoyl-CoA + Glyoxylate <=> L-erythro-3-Methylmalyl-CoA (R00934, EC 4.1.3.24). Catalysed by malyl-CoA/(S)-citramalyl-CoA lyase: MALG_03008.
(10) Glyoxylate <=> L-Malyl-CoA. L-Malyl-CoA <=> Acetyl-CoA + Glyoxylate (R00473, EC 4.1.3.24). Catalysed by malyl-CoA/(S)-citramalyl-CoA lyase: MALG_03008.
(11) L-Malyl-CoA => (S)-Malate. L-Malyl-CoA + H2O <=> (S)-Malate + CoA (R10612, EC 3.1.2.30). Catalysed by (3S)-malyl-CoA thioesterase: MALG_02745.
(12) From the product of step 9: Propanoyl-CoA => (S)-Methylmalonyl-CoA. ATP + Propanoyl-CoA + HCO3- <=> ADP + Orthophosphate + (S)-Methylmalonyl-CoA (R01859, EC 6.4.1.3). Catalysed by propionyl-CoA carboxylase alpha subunit: MALG_00623; propionyl-CoA carboxylase beta subunit: MALG_00629; acetyl-CoA/propionyl-CoA/long-chain acyl-CoA carboxylase, biotin carboxylase, biotin carboxyl carrier protein: MALG_03733.
(13) (S)-Methylmalonyl-CoA => (R)-Methylmalonyl-CoA. (R)-Methylmalonyl-CoA <=> (S)-Methylmalonyl-CoA (R02765, EC 5.1.99.1). Catalysed by methylmalonyl-CoA/ethylmalonyl-CoA epimerase: MALG_03238.
(14) (R)-Methylmalonyl-CoA <=> Succinyl-CoA (R00833, EC 5.4.99.2). Catalysed by methylmalonyl-CoA mutase: MALG_00620.

[Methylaspartate cycle (module M00740, partly present)]
(1) Oxaloacetate + Acetyl-CoA <=> Citrate. Citrate + CoA <=> Acetyl-CoA + H2O + Oxaloacetate (R00351, EC 2.3.3.1, 2.3.3.5). Catalysed by citrate synthase: MALG_03295, MALG_03762, MALG_03790, MALG_02053.
(2) Citrate <=> cis-Aconitate. Citrate <=> cis-Aconitate + H2O (R01325, EC 4.2.1.3). Catalysed by aconitate hydratase: MALG_01334.
(3) cis-Aconitate <=> Isocitrate. Isocitrate <=> cis-Aconitate + H2O (R01900, EC 4.2.1.3). Catalysed by aconitate hydratase: MALG_01334.
(4) Isocitrate => Oxalosuccinate. Isocitrate + NADP+ <=> Oxalosuccinate + NADPH + H+ (R01899, EC 1.1.1.42). Catalysed by isocitrate dehydrogenase: MALG_00033, MALG_01921.
(5) Oxalosuccinate => 2-Oxoglutarate. Oxalosuccinate <=> 2-Oxoglutarate + CO2 (R00268, EC 1.1.1.42). Catalysed by isocitrate dehydrogenase: MALG_00033, MALG_01921.
(6) 2-Oxoglutarate => L-Glutamate. L-Glutamate + NADP+ + H2O <=> 2-Oxoglutarate + Ammonia + NADPH + H+ (R00248, EC 1.4.1.3). Catalysed by glutamate dehydrogenase (NAD(P)+): MALG_02505, MALG_04033.
(7) L-Glutamate => L-threo-3-Methylaspartate. Reaction R00262. No gene is listed for this step.
(8) L-threo-3-Methylaspartate => Mesaconate. Reaction R03696. No gene is listed for this step.
(9) Mesaconate => 2-Methylfumaryl-CoA. Reaction R10904. No gene is listed for this step.
(10) 2-Methylfumaryl-CoA => L-erythro-3-Methylmalyl-CoA. Reaction R05076 (MALG_02742), as in step 8 of module M00373.
(11) L-erythro-3-Methylmalyl-CoA => Glyoxylate. Reaction R00934 (MALG_03008), as in step 9 of module M00373.
(12) Glyoxylate + Acetyl-CoA <=> L-Malyl-CoA. Reaction R00473 (MALG_03008), as in step 10 of module M00373.
(13) L-Malyl-CoA => (S)-Malate. Reaction R10612 (MALG_02745), as in step 11 of module M00373.
(14) (S)-Malate <=> Oxaloacetate. (S)-Malate + NAD+ <=> Oxaloacetate + NADH + H+ (R00342, EC 1.1.1.37). Catalysed by malate dehydrogenase: MALG_02748.

[Further reactions]
2-Phosphoglycolate => Glycolate. 2-Phosphoglycolate + H2O <=> Glycolate + Orthophosphate (R01334, EC 3.1.3.18). Catalysed by phosphoglycolate phosphatase: MALG_02380, MALG_00483, MALG_00383, MALG_00882.
Glycolate + Oxygen <=> Glyoxylate + Hydrogen peroxide (R00475, EC 1.1.3.15). Catalysed by glycolate dehydrogenase FAD-linked subunit: MALG_03544; glycolate dehydrogenase FAD-binding subunit: MALG_03545; glycolate dehydrogenase iron-sulfur subunit: MALG_03546.
Glyoxylate + L-Glutamate => 2-Oxoglutarate + Glycine. Glycine + 2-Oxoglutarate <=> Glyoxylate + L-Glutamate (R00372, EC 2.6.1.44). Catalysed by alanine-glyoxylate transaminase / serine-glyoxylate transaminase / serine-pyruvate transaminase: MALG_04361, MALG_04106, MALG_02902.
Glyoxylate => Glycine. L-Alanine + Glyoxylate <=> Pyruvate + Glycine (R00369, EC 2.6.1.44). Catalysed by alanine-glyoxylate transaminase / serine-glyoxylate transaminase / serine-pyruvate transaminase: MALG_04361, MALG_04106, MALG_02902.
Glycine => L-Serine. 5,10-Methylenetetrahydrofolate + Glycine + H2O <=> Tetrahydrofolate + L-Serine (R00945, EC 2.1.2.1). Catalysed by glycine hydroxymethyltransferase: MALG_00677, MALG_02732.
L-Serine + Glyoxylate <=> Hydroxypyruvate + Glycine (R00588, EC 2.6.1.45). Catalysed by alanine-glyoxylate transaminase / serine-glyoxylate transaminase / serine-pyruvate transaminase: MALG_04361, MALG_04106, MALG_02902.
Hydroxypyruvate => D-Glycerate. D-Glycerate + NAD+ <=> Hydroxypyruvate + NADH + H+ (R01388, EC 1.1.1.26, 1.1.1.81). Catalysed by glyoxylate reductase: MALG_02729; glyoxylate/hydroxypyruvate reductase: MALG_04196, MALG_00170.
Hydroxypyruvate => D-Glycerate. D-Glycerate + NADP+ <=> Hydroxypyruvate + NADPH + H+ (R01392, EC 1.1.1.79, 1.1.1.81). Catalysed by glyoxylate/hydroxypyruvate reductase: MALG_04196, MALG_00170.
Glycine => Ammonia. Glycine + Tetrahydrofolate + NAD+ <=> 5,10-Methylenetetrahydrofolate + Ammonia + CO2 + NADH + H+ (R01221, EC 1.4.1.27). Catalysed by glycine cleavage system P protein (glycine dehydrogenase): MALG_02709; dihydrolipoyl dehydrogenase: MALG_04601, MALG_02054, MALG_00276, MALG_02755, MALG_01015; glycine cleavage system T protein (aminomethyltransferase): MALG_04228, MALG_02711; glycine cleavage system H protein: MALG_02710.
(S)-Malate <=> Glyoxylate. (S)-Malate + CoA <=> Acetyl-CoA + H2O + Glyoxylate (R00472, EC 2.3.3.9). Catalysed by malate synthase: MALG_01102.
L-Aspartate + Glyoxylate => Glycine + Oxaloacetate. Glycine + Oxaloacetate <=> Glyoxylate + L-Aspartate (R00373, EC 2.6.1.35). Catalysed by glycine---oxaloacetate transaminase: MALG_04361.
Formate <=> CO2. Formate + NAD+ <=> H+ + CO2 + NADH (R00519, EC 1.17.1.9). Catalysed by formate dehydrogenase major subunit: MALG_04756, MALG_00107; formate dehydrogenase iron-sulfur subunit: MALG_04755; formate dehydrogenase subunit gamma: MALG_04754; formate dehydrogenase beta subunit: MALG_01036.
Glycolaldehyde <=> Glycolate. Glycolaldehyde + NAD+ + H2O <=> Glycolate + NADH + H+ (R01333, EC 1.2.1.21). Catalysed by lactaldehyde dehydrogenase / glycolaldehyde dehydrogenase: MALG_04585, MALG_00758.
Glycolate <=> Glyoxylate. Glycolate + NADP+ <=> Glyoxylate + NADPH + H+ (R00465, EC 1.1.1.79). Catalysed by glyoxylate/hydroxypyruvate reductase: MALG_04196, MALG_00170.
Glycolate => Glyoxylate. Glycolate + Acceptor <=> Glyoxylate + Reduced acceptor (R00476, EC 1.1.99.14). Catalysed by glycolate dehydrogenase FAD-linked subunit: MALG_03544; glycolate dehydrogenase FAD-binding subunit: MALG_03545; glycolate dehydrogenase iron-sulfur subunit: MALG_03546.
Glycolate <=> Glyoxylate. Glycolate + NAD+ <=> Glyoxylate + NADH + H+ (R00717, EC 1.1.1.26). Catalysed by glyoxylate reductase: MALG_02729.
L-Glutamate => L-Glutamine. ATP + L-Glutamate + Ammonia <=> ADP + Orthophosphate + L-Glutamine (R00253, EC 6.3.1.2). Catalysed by glutamine synthetase: MALG_04399, MALG_02213, MALG_02215, MALG_01506, MALG_00923.
D-Glycerate => 2-Phospho-D-glycerate. D-Glycerate + ATP <=> 2-Phospho-D-glycerate + ADP (R08572, EC 2.7.1.165). Catalysed by glycerate 2-kinase: MALG_03564.
Acetate => Acetyl-CoA. ATP + Acetate + CoA <=> AMP + Diphosphate + Acetyl-CoA (R00235, EC 6.2.1.1). Catalysed by acetyl-CoA synthetase: MALG_03744, MALG_04867, MALG_02537.
4-Hydroxy-2-oxoglutarate <=> Pyruvate + Glyoxylate (R00470, EC 4.1.3.42). Catalysed by 2-dehydro-3-deoxyphosphogluconate aldolase / (4S)-4-hydroxy-2-oxoglutarate aldolase: MALG_02027, MALG_04927.
N-Formylderivatives => Formate. N-Formyl-L-glutamate + H2O <=> Formate + L-Glutamate (R00525, EC 3.5.1.68). Catalysed by N-formylglutamate deformylase: MALG_04368.
N-Formylderivatives => Formate. 10-Formyltetrahydrofolate + H2O <=> Formate + Tetrahydrofolate (R00944, EC 3.5.1.10). Catalysed by formyltetrahydrofolate deformylase: MALG_04223, MALG_01997.
N-Formylderivatives => Formate. L-Formylkynurenine + H2O <=> Formate + L-Kynurenine (R01959, EC 3.5.1.9). Catalysed by arylformamidase: MALG_04454.

[Compounds on the reference map, across all species]
Oxygen; CO2; Ammonia; Pyruvate; Acetyl-CoA; L-Glutamate; 2-Oxoglutarate; Hydrogen peroxide; Acetate; Oxaloacetate; Glycine; Succinate; Glyoxylate; Formate; L-Glutamine; L-Serine; Succinyl-CoA; Propanoyl-CoA; Glycerone phosphate; Butanoyl-CoA; (S)-Malate; Citrate; Glycolate; Hydroxypyruvate; 3-Phospho-D-glycerate; Oxalate; D-Glycerate; Glycolaldehyde; Isocitrate; Oxalyl-CoA; Acetoacetyl-CoA; cis-Aconitate; meso-Tartaric acid; 2-Phospho-D-glycerate; (S)-Methylmalonyl-CoA; Formyl-CoA; Crotonoyl-CoA; Pentanoyl-CoA; (R,R)-Tartaric acid; Dihydroxyfumarate; 2-Phosphoglycolate; 4-Hydroxy-2-oxoglutarate; 2-Hydroxy-3-oxopropanoate; D-Ribulose 1,5-bisphosphate; (R)-Methylmalonyl-CoA; Ethylene glycol; Mesaconate; 3-Ethylmalate; 3-Oxalomalate; 3-Propylmalate; Formyl phosphate; 2-Hydroxy-3-oxoadipate; 2-Hydroxy-3-oxosuccinate; trans-2,3-Epoxysuccinate; (R)-3-Hydroxybutanoyl-CoA; L-threo-3-Methylaspartate; L-Malyl-CoA; L-erythro-3-Methylmalyl-CoA; 2-Methylfumaryl-CoA; N-Formylderivatives; (2S)-Ethylmalonyl-CoA; (2S)-Methylsuccinyl-CoA; (2R)-Ethylmalonyl-CoA; D-Ribulose 1-phosphate

[Modules complete in this genome]
Ethylmalonyl pathway (M00373)
Propanoyl-CoA metabolism, propanoyl-CoA => succinyl-CoA (M00741)
Glycine cleavage system (M00621)

[Related pathways]
Glycolysis / Gluconeogenesis; Citrate cycle (TCA cycle); Pentose phosphate pathway; Ascorbate and aldarate metabolism; Fatty acid degradation; Purine metabolism; Alanine, aspartate and glutamate metabolism; Glycine, serine and threonine metabolism; Pyruvate metabolism; Carbon fixation by Calvin cycle; Vitamin B6 metabolism; Nitrogen metabolism
